# Protein translocation > nucleus > nuclear pore complex (NPC) > central subcomplex > nucleoporin (NUP58)

Organism: Manihot esculenta
Source: MapMan bin assignment (MapMan store resource 540)

Genes assigned to this bin (1):
- LOC110630166 (nuclear pore complex protein NUP58)

Identifier: 23.5.1.6.3
Parent bin: Protein translocation > nucleus > nuclear pore complex (NPC) > central subcomplex
